Organism: Castanea mollissima
Source: PlantRegMap (part 2 of 3)

Genes with the motif in their promoter, continued:
maker-scaffold20459-augustus-gene-0.2, maker-scaffold00327-snap-gene-0.44, g34994, g5859, g20271, g73144, g62415, g1505, g7475, maker-scaffold01074-augustus-gene-0.31, augustus_masked-scaffold17024-abinit-gene-0.1, g77068, maker-scaffold15544-augustus-gene-0.6, snap_masked-scaffold01667-abinit-gene-0.27, g21071, g65679, g9953, g40121, g56826, g71913, g12193, g29959, snap_masked-scaffold14408-abinit-gene-0.4, maker-scaffold04635-augustus-gene-0.16, snap_masked-scaffold04346-abinit-gene-0.17,
g30487, g61471, g24120, g28864, g49865, g2972, g51899, snap_masked-scaffold04846-abinit-gene-0.22, g289, snap_masked-scaffold02611-abinit-gene-0.15, g47906, g20682, maker-scaffold06644-augustus-gene-0.13, g18416, g14879, g29632, g47695, g57679, g46569, g56229, g44096, g36433, g19636, maker-scaffold00302-augustus-gene-1.26, augustus_masked-scaffold04543-abinit-gene-0.7,
g64447, g31797, g25351, g40590, g26271, augustus_masked-scaffold05393-abinit-gene-0.0, g63845, g11287, g57058, maker-scaffold07495-augustus-gene-0.13, g35090, augustus_masked-scaffold06237-abinit-gene-0.1, augustus_masked-scaffold01838-abinit-gene-0.5, g53006, g54270, g41690, maker-scaffold35176-snap-gene-0.6, g47732, g68588, g44339, augustus_masked-scaffold03939-abinit-gene-0.6, g6537, g2387, g42879, g60244,
g65306, g41736, g11707, g15974, g38107, g29957, g59758, maker-scaffold00287-augustus-gene-1.23, g57674, maker-scaffold02112-augustus-gene-0.16, g63885, g18323, augustus_masked-scaffold02965-abinit-gene-0.4, augustus_masked-scaffold00395-abinit-gene-0.1, g53684, snap_masked-scaffold11247-abinit-gene-0.3, g7448, g42518, augustus_masked-scaffold00109-abinit-gene-0.0, g29150, g2146, augustus_masked-scaffold06050-abinit-gene-0.1, g72595, g32272, g68195,
g6995, g11312, maker-scaffold15901-snap-gene-0.6, g16416, g49914, maker-scaffold01188-snap-gene-0.34, g53440, maker-scaffold03439-augustus-gene-0.15, g10532, g76321, g41829, g31129, maker-scaffold05371-augustus-gene-0.12, maker-scaffold05911-augustus-gene-0.14, g14783, g5545, g13693, g48310, g28417, g24651, g11927, g7410, g59867, g64964, g22779,
g15900, maker-scaffold05862-augustus-gene-0.9, g68939, augustus_masked-scaffold16011-abinit-gene-0.1, g78282, g6444, g12764, g71464, g2842, g32417, g56621, g74646, maker-scaffold00586-augustus-gene-0.44, g45870, maker-scaffold01862-augustus-gene-0.28, g10855, g74153, maker-scaffold07093-snap-gene-0.16, augustus_masked-scaffold01632-abinit-gene-0.6, g717, g53947, maker-scaffold09089-snap-gene-0.6, g60251, g60484, g53135,
maker-scaffold12087-augustus-gene-0.4, g58174, g22275, g25022, g50656, maker-scaffold00832-snap-gene-0.68, maker-scaffold01858-snap-gene-0.34, snap_masked-scaffold27663-abinit-gene-0.1, augustus_masked-scaffold08327-abinit-gene-0.2, g53089, snap_masked-scaffold15883-abinit-gene-0.9, snap_masked-scaffold03040-abinit-gene-0.13, g45015, g62348, maker-scaffold00121-snap-gene-0.28, maker-scaffold02669-snap-gene-0.32, g10164, g55330, g9298, g61278, maker-scaffold11085-augustus-gene-0.8, g18308, maker-scaffold00311-snap-gene-0.32, g2064, maker-scaffold01721-snap-gene-0.25,
g29426, snap_masked-scaffold11840-abinit-gene-0.3, g24290, g61289, g25113, g15237, g36466, maker-scaffold34174-augustus-gene-0.3, g66385, g73966, maker-scaffold01144-snap-gene-0.37, g22505, g65824, g28289, g26826, g39228, g51060, g24700, g50985, augustus_masked-scaffold00703-abinit-gene-0.1, maker-scaffold01147-augustus-gene-0.29, maker-scaffold03167-snap-gene-0.20, g1366, snap_masked-scaffold00077-abinit-gene-1.19, g12801,
g20226, g39759, snap_masked-scaffold09034-abinit-gene-0.2, g55206, g59733, g12560, g10330, g74595, g71067, maker-scaffold08511-augustus-gene-0.4, g26980, maker-scaffold01665-snap-gene-0.18, augustus_masked-scaffold02430-abinit-gene-0.2, g37730, g62686, g72601, g10946, g31657, g52776, g325, g5960, maker-scaffold00950-augustus-gene-0.28, g53548, g5100, g42360,
g61710, g20762, snap_masked-scaffold30573-abinit-gene-0.2, g29172, g76339, g6111, augustus_masked-scaffold02074-abinit-gene-0.6, g9760, augustus_masked-scaffold15730-abinit-gene-0.0, augustus_masked-scaffold09808-abinit-gene-0.1, g57590, g66214, maker-scaffold18409-augustus-gene-0.5, g40094, g75598, g76927, g13708, g64377, g66318, g44177, augustus_masked-scaffold32554-abinit-gene-0.0, maker-scaffold00245-augustus-gene-0.23, g79065, snap_masked-scaffold11724-abinit-gene-0.4, g17351,
g61578, g54800, g35127, g323, g56323, g36785, g35529, augustus_masked-scaffold16382-abinit-gene-0.0, g25136, g31973, g1175, g36896, g4860, g52487, augustus_masked-scaffold14646-abinit-gene-0.0, maker-scaffold00570-snap-gene-1.11, g67866, g16045, g48670, maker-scaffold11797-augustus-gene-0.7, maker-scaffold00164-snap-gene-1.55, g22281, g21011, g39071, g76778,
g3891, g6838, g37934, g78121, g19117, maker-scaffold14090-snap-gene-0.5, g52703, g29386, g18143, maker-scaffold04467-augustus-gene-0.9, maker-scaffold03136-snap-gene-0.29, maker-scaffold01455-snap-gene-0.42, maker-scaffold02443-augustus-gene-0.22, g51288, g24447, g19631, g35421, g39548, maker-scaffold01552-snap-gene-0.35, g19980, g34066, g35657, g56071, g70726, g33831,
g10840, g45754, g43780, g35905, g48491, g74561, g49845, g7813, g26637, snap_masked-scaffold26210-abinit-gene-0.2, g23352, g47743, g1865, g73394, augustus_masked-scaffold00485-abinit-gene-0.6, g2376, maker-scaffold03739-snap-gene-0.12, g58603, g32062, maker-scaffold00005-snap-gene-1.43, g54834, g61905, g9593, g19857, augustus_masked-scaffold03441-abinit-gene-0.0,
g19001, g47485, g23559, g65001, g56896, g5376, g28931, g13507, snap_masked-scaffold02314-abinit-gene-0.8, maker-scaffold00081-snap-gene-1.35, g29187, g48027, g18811, g24351, g933, maker-scaffold00470-augustus-gene-0.53, maker-scaffold11247-augustus-gene-0.6, g36385, g58806, g74089, g66003, g27661, g336, g33419, g57864,
g2266, maker-scaffold06690-augustus-gene-0.5, g55518, g66386, g16220, maker-scaffold07123-augustus-gene-0.8, g47859, maker-scaffold00688-augustus-gene-0.37, augustus_masked-scaffold01323-abinit-gene-0.6, maker-scaffold04414-snap-gene-0.27, g37133, maker-scaffold14663-augustus-gene-0.6, g61234, maker-scaffold06146-augustus-gene-0.2, maker-scaffold02881-augustus-gene-0.26, augustus_masked-scaffold05238-abinit-gene-0.0, maker-scaffold03548-snap-gene-0.21, g26073, maker-scaffold02125-snap-gene-0.34, g25904, g53275, g38041, g71177, g64901, g21039,
g67339, g24535, g68421, g6795, g27153, g41135, g7649, maker-scaffold05778-augustus-gene-0.13, g52909, maker-scaffold04049-snap-gene-0.25, maker-scaffold00448-snap-gene-1.18, g48409, g19655, g8241, maker-scaffold03370-snap-gene-0.26, g32984, maker-scaffold02524-augustus-gene-0.18, g3533, maker-scaffold04971-augustus-gene-0.17, g14101, g4864, g19955, g40382, maker-scaffold01809-augustus-gene-0.17, augustus_masked-scaffold00769-abinit-gene-0.14,
g22429, g64645, g59579, maker-scaffold07630-augustus-gene-0.9, g46357, g63586, g18956, g32983, maker-scaffold12343-snap-gene-0.5, g61058, g28988, maker-scaffold00369-augustus-gene-0.25, maker-scaffold05523-augustus-gene-0.13, g60054, maker-scaffold03988-augustus-gene-0.25, g20281, g30371, g3827, maker-scaffold00078-snap-gene-1.48, g10888, g20293, maker-scaffold06491-snap-gene-0.18, g35329, g22719, maker-scaffold04441-snap-gene-0.17,
g28203, g9840, g50033, g10841, g24065, augustus_masked-scaffold35871-abinit-gene-0.0, g11874, augustus_masked-scaffold03673-abinit-gene-0.12, g66159, g51767, g77161, g33659, g32199, g65606, g24977, g47595, g64931, g1076, augustus_masked-scaffold03994-abinit-gene-0.6, g35208, g69275, g69839, g61549, g23970, maker-scaffold10102-snap-gene-0.9,
g63435, augustus_masked-scaffold05752-abinit-gene-0.3, g59006, snap_masked-scaffold37389-abinit-gene-0.3, g45734, g10360, augustus_masked-scaffold05002-abinit-gene-0.2, g70000, maker-scaffold02330-augustus-gene-0.13, augustus_masked-scaffold00024-abinit-gene-0.3, g6255, g48383, g2961, g62786, g62925, g54400, g56225, g15080, g22149, g75783, maker-scaffold02204-snap-gene-0.37, g65315, snap_masked-scaffold11586-abinit-gene-0.6, g37520, g691,
g32569, g14395, g9438, g15366, snap_masked-scaffold08584-abinit-gene-0.10, maker-scaffold03378-augustus-gene-0.26, g12382, g51421, maker-scaffold03253-snap-gene-0.20, g44364, g15765, g79186, g44379, g49826, g4340, g49655, maker-scaffold06925-snap-gene-0.10, g58149, g70758, g28186, g44947, g30763, g44805, g18584, g18954,
g75936, g65723, augustus_masked-scaffold08686-abinit-gene-0.0, g18292, g71414, g50580, g5567, g24143, maker-scaffold00199-snap-gene-0.30, g61866, g55651, g26213, maker-scaffold01128-augustus-gene-0.14, g13302, g14706, g78092, g31009, augustus_masked-scaffold04477-abinit-gene-0.4, maker-scaffold16367-snap-gene-0.5, maker-scaffold06172-snap-gene-0.20, g11592, maker-scaffold02272-snap-gene-0.45, g22720, g49309, g74780,
g11498, maker-scaffold04619-augustus-gene-0.25, g24870, g15996, g1413, g73112, augustus_masked-scaffold00796-abinit-gene-0.3, g34689, g24914, augustus_masked-scaffold22235-abinit-gene-0.3, g29154, g63351, augustus_masked-scaffold23717-abinit-gene-0.1, g40536, g53606, g33163, g6027, g45763, augustus_masked-scaffold02416-abinit-gene-0.10, g36198, g16095, g10922, g17354, g7158, g44567,
g58588, maker-scaffold00778-snap-gene-0.39, g51578, maker-scaffold17120-snap-gene-0.4, g41260, augustus_masked-scaffold00932-abinit-gene-0.16, g33201, augustus_masked-scaffold17709-abinit-gene-0.1, g17282, g7157, g34372, g44854, g6750, g714, g35044, g72854, g43877, g76473, maker-scaffold11621-augustus-gene-0.4, g34608, g43664, g5201, augustus_masked-scaffold00280-abinit-gene-0.8, g67419, g31247,
g18252, g4790, maker-scaffold04135-augustus-gene-0.9, maker-scaffold12219-augustus-gene-0.9, g15015, g15945, g1561, maker-scaffold00671-snap-gene-0.41, g14833, augustus_masked-scaffold07745-abinit-gene-0.1, maker-scaffold22799-snap-gene-0.6, g36285, g58561, g4861, g54746, g75677, g38767, g45332, g9296, g47944, g49924, g20391, g10648, g37529, g34725,
g40824, g73266, g42571, g52820, g79201, maker-scaffold05187-snap-gene-0.24, g28256, g32793, g28089, g2614, g8205, g72282, g36417, g5379, augustus_masked-scaffold08999-abinit-gene-0.0, g57669, maker-scaffold03600-snap-gene-0.18, g46960, g1096, g2985, g54549, g19579, g76338, g43822, g50088,
g22744, g43409, g55521, g40893, g51768, g20977, g5681, g42173, g47517, maker-scaffold08882-snap-gene-0.12, g25815, g4233, maker-scaffold02272-augustus-gene-0.36, g69358, g12997, g2471, g52761, g32973, g7202, g48334, augustus_masked-scaffold08396-abinit-gene-0.1, g16951, maker-scaffold01658-snap-gene-0.30, g17388, snap_masked-scaffold15946-abinit-gene-0.6,
g18047, g8158, g17985, g45839, augustus_masked-scaffold02562-abinit-gene-0.5, g60383, maker-scaffold01452-augustus-gene-0.32, snap_masked-scaffold01160-abinit-gene-0.30, g75784, g15858, g75830, g57711, g10926, g26723, maker-scaffold02608-snap-gene-0.38, g71657, maker-scaffold01468-augustus-gene-0.37, g22585, g57540, augustus_masked-scaffold03435-abinit-gene-0.3, g11920, g34330, g63871, g11280, g75311,
augustus_masked-scaffold17077-abinit-gene-0.0, g67241, g56817, g73139, maker-scaffold10658-augustus-gene-0.2, g71883, g39476, g71417, g70134, g36781, augustus_masked-scaffold08156-abinit-gene-0.4, g23878, g23345, g3239, maker-scaffold05705-snap-gene-0.17, augustus_masked-scaffold11785-abinit-gene-0.2, augustus_masked-scaffold02886-abinit-gene-0.2, g56477, g69756, augustus_masked-scaffold12848-abinit-gene-0.1, maker-scaffold03843-augustus-gene-0.14, augustus_masked-scaffold11339-abinit-gene-0.2, g3491, maker-scaffold03806-augustus-gene-0.25, g16272,
g59196, g35493, augustus_masked-scaffold00485-abinit-gene-0.9, g49375, g13961, g45578, maker-scaffold06090-augustus-gene-0.13, g23959, augustus_masked-scaffold03599-abinit-gene-0.6, g3236, g16659, g65368, g35991, g8914, maker-scaffold01245-snap-gene-0.39, augustus_masked-scaffold09469-abinit-gene-0.1, augustus_masked-scaffold11995-abinit-gene-0.0, g47877, g6849, maker-scaffold02379-snap-gene-0.28, g51178, g35188, g5770, g5647, maker-scaffold08354-augustus-gene-0.7,
g78802, g71494, g38968, g78047, g6225, maker-scaffold04129-snap-gene-0.23, g4426, augustus_masked-scaffold00446-abinit-gene-0.0, g50945, g64748, g25421, g52671, g67409, maker-scaffold00331-snap-gene-0.24, g57881, g14410, g59058, g68396, g21692, g28900, g77622, g72112, g10138, g26921, g18332,
g27951, g54163, snap_masked-scaffold08387-abinit-gene-0.6, maker-scaffold03220-snap-gene-0.29, g16374, snap_masked-scaffold11291-abinit-gene-0.9, g38991, maker-scaffold00392-augustus-gene-0.38, g14325, augustus_masked-scaffold01347-abinit-gene-0.14, g61935, maker-scaffold10429-augustus-gene-0.7, g52043, g9246, maker-scaffold02120-snap-gene-0.34, g76991, g7898, g6940, g42601, g40389, g35978, g76803, g17431, g57907, g10533,
g17445, g29958, maker-scaffold24947-augustus-gene-0.4, snap_masked-scaffold18282-abinit-gene-0.7, g74223, g67332, g57865, maker-scaffold01534-snap-gene-0.21, g70429, g54815, maker-scaffold00702-snap-gene-0.45, maker-scaffold02333-snap-gene-0.19, g6557, g38614, g6289, g7648, g18938, g13676, g65489, augustus_masked-scaffold17979-abinit-gene-0.1, g63555, g37635, g50514, g12238, g21328,
g57828, g74946, g66245, g51669, g66614, g32862, maker-scaffold00848-snap-gene-0.40, g23450, g55994, g19095, g36199, augustus_masked-scaffold01289-abinit-gene-0.10, augustus_masked-scaffold22389-abinit-gene-0.0, g76900, maker-scaffold01641-augustus-gene-0.28, augustus_masked-scaffold03122-abinit-gene-0.8, augustus_masked-scaffold00419-abinit-gene-1.1, augustus_masked-scaffold14986-abinit-gene-0.0, g3044, snap_masked-scaffold00212-abinit-gene-1.23, g10329, g52106, maker-scaffold03709-augustus-gene-0.14, g57713, g26377,
g42002, g15283, g3753, g57712, augustus_masked-scaffold02665-abinit-gene-0.2, maker-scaffold00733-snap-gene-0.55, maker-scaffold18807-snap-gene-0.3, g72445, maker-scaffold00043-augustus-gene-1.40, g25268, g41694, g44267, maker-scaffold12244-augustus-gene-0.7, g8987, augustus_masked-scaffold03107-abinit-gene-0.1, g58193, g36181, snap_masked-scaffold38872-abinit-gene-0.3, snap_masked-scaffold06134-abinit-gene-0.15, maker-scaffold01432-snap-gene-0.45, g35687, maker-scaffold14834-augustus-gene-0.7, snap_masked-scaffold04247-abinit-gene-0.13, g35441, snap_masked-scaffold08099-abinit-gene-0.7,
g65288, g69985, g28634, maker-scaffold01829-augustus-gene-0.23, g79073, maker-scaffold04448-snap-gene-0.14, g25429, augustus_masked-scaffold34877-abinit-gene-0.0, maker-scaffold01176-snap-gene-0.40, snap_masked-scaffold00214-abinit-gene-0.23, augustus_masked-scaffold00457-abinit-gene-0.4, g77011, g49299, g30756, maker-scaffold01900-augustus-gene-0.38, maker-scaffold05429-augustus-gene-0.6, g44534, g5711, snap_masked-scaffold03433-abinit-gene-0.14, g30957, maker-scaffold08503-snap-gene-0.11, g59308, g72556, maker-scaffold00687-augustus-gene-0.35, g61660,
g6659, g30205, g45049, g69428, g38045, g67346, maker-scaffold00041-augustus-gene-0.40, maker-scaffold10580-augustus-gene-0.8, g60268, g6310, maker-scaffold27551-augustus-gene-0.3, g72805, g41284, maker-scaffold05995-augustus-gene-0.13, maker-scaffold00867-snap-gene-0.43, g22424, maker-scaffold32228-augustus-gene-0.4, g9893, g16494, augustus_masked-scaffold03740-abinit-gene-0.1, maker-scaffold01210-augustus-gene-0.37, g49827, maker-scaffold14337-snap-gene-0.5, g10160, g16626,
g17773, g53363, g2116, g76310, g67810, g56179, g20145, g42841, g49449, g14007, g14748, g70568, g18049, g48649, g26664, augustus_masked-scaffold01310-abinit-gene-0.5, g47841, snap_masked-scaffold00136-abinit-gene-1.12, g77621, g6679, maker-scaffold01246-augustus-gene-0.28, augustus_masked-scaffold09033-abinit-gene-0.1, g78861, g14326, g50398,
maker-scaffold01766-augustus-gene-0.13, snap_masked-scaffold13401-abinit-gene-0.4, g48199, augustus_masked-scaffold09879-abinit-gene-0.0, g26916, g57502, g48642, g11716, g73195, g20959, g73797, maker-scaffold05098-augustus-gene-0.21, g12017, g25423, maker-scaffold00463-snap-gene-0.34, g21843, maker-scaffold02613-augustus-gene-0.22, g65909, g46268, g35220, maker-scaffold01935-snap-gene-0.30, maker-scaffold29379-augustus-gene-0.3, g25746, g50684, g23724,
g43937, g49380, maker-scaffold05014-augustus-gene-0.13, g9500, augustus_masked-scaffold09370-abinit-gene-0.3, augustus_masked-scaffold07076-abinit-gene-0.2, maker-scaffold07758-augustus-gene-0.10, maker-scaffold05236-snap-gene-0.10, maker-scaffold02204-augustus-gene-0.32, g72231, g17840, g75445, g25112, g21710, maker-scaffold00548-snap-gene-1.15, snap_masked-scaffold04647-abinit-gene-0.8, g51701, g36316, g66723, g23622, g37811, maker-scaffold34523-snap-gene-0.2, snap_masked-scaffold14295-abinit-gene-0.3, g22109, g49667,
augustus_masked-scaffold01718-abinit-gene-0.3, g45363, augustus_masked-scaffold01123-abinit-gene-0.9, g24826, g67939, g20943, augustus_masked-scaffold08584-abinit-gene-0.4, g31694, maker-scaffold01846-snap-gene-0.46, g5957, maker-scaffold01963-snap-gene-0.31, maker-scaffold09292-augustus-gene-0.5, augustus_masked-scaffold09379-abinit-gene-0.4, g19421, g24733, g58571, g61059, augustus_masked-scaffold07975-abinit-gene-0.0, g15062, g43449, g20489, g7711, maker-scaffold00060-snap-gene-1.63, g52535, maker-scaffold01178-snap-gene-0.43,
maker-scaffold00277-snap-gene-0.24, augustus_masked-scaffold05428-abinit-gene-0.2, maker-scaffold05344-augustus-gene-0.14, g51553, g20392, g22737, augustus_masked-scaffold01788-abinit-gene-0.6, g39491, g4257, g19533, g63267, g38951, snap_masked-scaffold19869-abinit-gene-0.5, g69169, maker-scaffold00064-augustus-gene-0.30, augustus_masked-scaffold08655-abinit-gene-0.1, g21924, g45576, augustus_masked-scaffold00529-abinit-gene-1.1, g19485, g57580, g56467, g23845, g63072, g2157,
g35007, g76591, maker-scaffold05478-augustus-gene-0.14, g11825, g8307, maker-scaffold16965-snap-gene-0.5, augustus_masked-scaffold12941-abinit-gene-0.2, g64417, maker-scaffold00158-augustus-gene-0.43, g41914, g1117, g17168, g72226, g37463, g7583, augustus_masked-scaffold00777-abinit-gene-0.3, maker-scaffold11718-snap-gene-0.7, g58243, maker-scaffold00137-augustus-gene-1.24, g42042, g67940, g30486, g20436, g27810, g41019,
g3920, g76705, g22430, g61709, g26453, g5942, g8447, g79455, g15014, g21740, g76574, g57919, g1454, g43726, maker-scaffold01400-augustus-gene-0.25, maker-scaffold01338-augustus-gene-0.35, g48993, g69163, g57145, g70348, maker-scaffold00437-augustus-gene-0.31, maker-scaffold00595-augustus-gene-1.11, g78093, g7257, g31278,
g26004, g5444, g64376, g66147, g5190, augustus_masked-scaffold04736-abinit-gene-0.0, augustus_masked-scaffold10057-abinit-gene-0.3, g52431, g32218, g60768, g19290, maker-scaffold02162-snap-gene-0.26, g4632, g34453, augustus_masked-scaffold17571-abinit-gene-0.2, maker-scaffold03011-snap-gene-0.26, g66376, g40728, g51484, g60972, g8011, g71485, g44772, g35993, g33320,
g50194, g65049, g42716, g49293, g62236, g23899, g12642, snap_masked-scaffold14098-abinit-gene-0.6, g28698, g30894, g77893, g50361, g44655, g64138, maker-scaffold03765-augustus-gene-0.26, augustus_masked-scaffold01337-abinit-gene-0.8, maker-scaffold04635-augustus-gene-0.15, maker-scaffold10817-augustus-gene-0.6, g12943, maker-scaffold08515-augustus-gene-0.4, g50900, maker-scaffold00290-augustus-gene-0.44, g8495, augustus_masked-scaffold02569-abinit-gene-0.1, g60974

Regulon: augustus_masked-scaffold00062-abinit-gene-0.1 targets
